# Selenocompound metabolism - Sagittula stellata
KEGG pathway sstl00450
Organism: Sagittula stellata (Prokaryotes > Bacteria > Alphaproteobacteria > Sagittula)
Genes are placed on KEGG's reference pathway by orthology. The organism may not use every step.
Only part of this genome's gene assignments is listed here.
Class: Metabolism > Metabolism of other amino acids

## Reactions
* Selenate => Adenylyl selenate. ATP + Selenate <=> Diphosphate + Adenylyl selenate (R04929, EC 2.7.7.4). Catalysed by sulfate adenylyltransferase: ABFK29_20400.
* L-Selenocystathionine => Selenohomocysteine. L-Selenocystathionine + H2O <=> Selenohomocysteine + Ammonia + Pyruvate (R04941, EC 4.4.1.13). Catalysed by cysteine-S-conjugate beta-lyase: metC (ABFK29_22485).
* L-Selenomethionine => Selenomethionyl-tRNA(Met). ATP + L-Selenomethionine + tRNA(Met) <=> AMP + Diphosphate + Selenomethionyl-tRNA(Met) (R04773, EC 6.1.1.10). Catalysed by methionyl-tRNA synthetase: metG (ABFK29_05975).
* Selenite => Hydrogen selenide. Hydrogen selenide + 3 NADP+ + 3 H2O <=> Selenite + 3 NADPH + 5 H+ (R03596, EC 1.8.1.9). Catalysed by thioredoxin reductase (NADPH): trxB (ABFK29_20385).
* Methylselenic acid => Methaneselenol. 2 NADPH + 2 H+ + Methylselenic acid <=> 2 NADP+ + 2 H2O + Methaneselenol (R09372, EC 1.8.1.9). Catalysed by thioredoxin reductase (NADPH): trxB.
